Organism: Megamonas funiformis YIT 11815
Category: Metabolite Pathway / Metabolic
Propagated by homology from SMP0002079

## Summary
The assembly of a biotin-carboxyl carrier protein starts with a biotin carboxyl carrier protein monomer interacting with an ATP, and a biotin through a biotin -acetyl-coa-carboxylase ligase resulting in the release of a hydrogen ion, an AMP, a diphosphate and a biotynylated BCCP monomer. The latter compound reacts spontaneously to create a biotinylated BCCP dimer. This compound in turn reacts with a hydrogen carbonate and an ATP driven biotin carboxylase resulting in the release of ADP, a hydrogen Ion , a phosphate and a carboxylated biotinylated BCCP dimer. This complex can be degraded by reacting with water, an acetyl0CoA, and an ATP driven acetyl-CoA carboxyltransferase resulting in the release of a hydrogen ion, a phosphate, an ADP, a malonyl-CoA and a biotynylated BCCP dimer

## Proteins
Methylmalonyl-CoA decarboxylase; Biotin carboxylase; Uncharacterized protein

## Genes in the diagram
HMPREF9454_00210, HMPREF9454_02298, HMPREF9454_01753, HMPREF9454_02300

## Compounds and other labels in the diagram
a biotinylated [BCCP dimer]; Acetyl-CoA; Adenosine diphosphate; Adenosine monophosphate; Adenosine triphosphate; Biotin; Biotin-Carboxyl Carrying Protein; Biotinylated [BCCP monomer]; carboxylated-biotinylated [BCCP dimer]; Hydrogen carbonate; Hydrogen Ion; Malonyl-CoA; Phosphate; Pyrophosphate; Water

## Reactions among these elements
1. Adenosine triphosphate + Biotin + Biotin-Carboxyl Carrying Protein => Hydrogen Ion + Adenosine monophosphate + Pyrophosphate + Biotinylated [BCCP monomer]; enzyme: biotin-[acetyl-CoA carboxylase] synthetase
2. Biotinylated [BCCP monomer] => a biotinylated [BCCP dimer]

Pathway: Biotin-Carboxyl Carrier Protein Assembly (SMP0361731)